Organism: Vaccinium macrocarpon
Source: MapMan bin assignment (PLAZA 5.0)

Genes assigned to this bin (1):
- vmacro20845

MapMan bin: Chromatin organisation > post-translational histone modification > histone lysine methylation > COMPASS histone trimethylation complex > component RBL
Identifier: 12.3.3.1.2
Parent bin: Chromatin organisation > post-translational histone modification > histone lysine methylation > COMPASS histone trimethylation complex
